Organism: Homo sapiens
Category: Metabolite Pathway / Metabolic

Summary
(13Z,16Z,19Z)-Tricosa-13,16,19-trienoylcarnitine is an acylcarnitine. The general role of acylcarnitines is to transport acyl-groups, organic acids and fatty acids, from the cytoplasm into the mitochondria so that they can be broken down to produce energy. As part of this process, (13Z,16Z,19Z)-tricosa-13,16,19-trienoic acid is first transported into the cell via the long-chain fatty acid transport protein 1 (FATP1). Once inside the cell it undergoes a reaction to form an acyl-CoA derivative called (13Z,16Z,19Z)-tricosa-13,16,19-trienoyl-CoA. This reaction is facilitated by the long-chain fatty-acid CoA ligase 1 protein, which adds a CoA moiety to appropriate acyl groups. Many acyl-CoA groups will then further react with other zwitterionic compounds such as carnitine (to form acylcarnitines) and amino acids (to form acyl amides). The carnitine needed to form acylcarnitines inside the cell is transported into the cell by the organic cation/carnitine transporter 2. In forming an acylcarnitine derivative, (13Z,16Z,19Z)-tricosa-13,16,19-trienoyl-CoA reacts with L-carnitine to form (13Z,16Z,19Z)-tricosa-13,16,19-trienoylcarnitine. This reaction is catalyzed by carnitine O-palmitoyltransferase. This enzyme resides in the mitochondrial outer membrane. While this reaction takes place, the (13Z,16Z,19Z)-tricosa-13,16,19-trienoylcarnitine is moved into the mitochondrial intermembrane space. Following the reaction, the newly synthesized acylcarnitine is transported into the mitochondrial matrix by a mitochondrial carnitine/acylcarnitine carrier protein found in the mitochondrial inner membrane. Once in the matrix, (13Z,16Z,19Z)-tricosa-13,16,19-trienoylcarnitine can react with the carnitine O-palmitoyltransferase 2 enzyme found in the mitochondrial inner membrane to once again form (13Z,16Z,19Z)-tricosa-13,16,19-trienoyl-CoA and L-carnitine. (13Z,16Z,19Z)-Tricosa-13,16,19-trienoyl-CoA then enters into the mitochondrial beta-oxidation pathway to form aceytl-CoA. Acetyl-CoA can go on to enter the TCA cycle, or it can react with L-carnitine to form L-acetylcarnitine in a reaction catalyzed by Carnitine O-acetyltransferase. This reaction can occur in both directions, and L-acetylcarnitine and CoA can react to form acetyl-CoA and L-carnitine in certain circumstances. Finally, acetyl-CoA in the cytosol can be catalyzed by acetyl-CoA carboxylase 1 to form malonyl-CoA, which inhibits the action of carnitine O-palmitoyltransferase 1, thereby preventing (13Z,16Z,19Z)-tricosa-13,16,19-trienoylcarnitine from forming and thereby preventing it from being transported into the mitochondria.

Proteins
Carnitine O-palmitoyltransferase 1, liver isoform (CPT1A, P50416); Long-chain fatty acid transport protein 1 (SLC27A1, Q6PCB7); Mitochondrial carnitine/acylcarnitine carrier protein (SLC25A20, O43772); Long-chain-fatty-acid--CoA ligase 1 (ACSL1, P33121); Acetyl-CoA carboxylase 1 (ACACA, Q13085); Malonyl-CoA decarboxylase, mitochondrial (MLYCD, O95822); Carnitine O-palmitoyltransferase 2, mitochondrial (CPT2, P23786); Carnitine O-acetyltransferase (CRAT, P43155); Transporter

Genes in the diagram
SLC22A5

Compounds and other labels in the diagram
Acetyl-CoA; Adenosine monophosphate; Adenosine triphosphate; Biotin; Carbon dioxide; Coenzyme A; Fatty Acids; L-Acetylcarnitine; L-Carnitine; Magnesium; Malonyl-CoA; Manganese; Pyrophosphate

Reactions among these elements
1. Malonyl-CoA => Acetyl-CoA + Carbon dioxide; catalysed by Malonyl-CoA decarboxylase, mitochondrial (MLYCD)
2. Acetyl-CoA + L-Carnitine <=> L-Acetylcarnitine + Coenzyme A; catalysed by Carnitine O-acetyltransferase (CRAT)
3. L-Acetylcarnitine + L-Carnitine => Acetyl-CoA + Coenzyme A; catalysed by Carnitine O-acetyltransferase (CRAT)
4. Acetyl-CoA => Malonyl-CoA; catalysed by Acetyl-CoA carboxylase 1 (ACACA)

References
PMID 1607358, PMID 8584017, PMID 14702039, PMID 12189492, PMID 7892212

Pathway: Acylcarnitine (13Z,16Z,19Z)-Tricosa-13,16,19-trienoylcarnitine (SMP0124423, PW125879)